A KEGG organism pathway
Organism: Vitis riparia (riverbank grape) (Eukaryotes > Plants > Eudicots > Grape family)
Genes are placed on KEGG's reference pathway by orthology. The organism may not use every step.

Interactions and regulation (reference wiring, genes placed by orthology):
Key: -> activation, -| inhibition, => induced expression, =| repressed expression, --- binding, -+- dissociation, ..> indirect effect, -/- lost interaction, ... state change.
117911180 [ATR] phosphorylates 117907000 [FANCM] and 117913927 [FANCI]
117907000 [FANCM] --- 117904328 [APITD1]/117904532 [STRA13]
117930973 [WDR48] -| 117918755 [FANCL]
117904670 [TELO2] -> 117911180 [ATR]
The complex of 117907000 [FANCM] + 117918755 [FANCL] + 117924704 [UBE2T] + 117904328 [APITD1]/117904532 [STRA13] ubiquitinates 117913927 [FANCI] and 117926588 [FANCD2]
117926588 [FANCD2] -> 117921274 [BRCA2]; 117914701 [FAN1]
117921274 [BRCA2] -> 117924894 [RAD51]
117914701 [FAN1] -> the complex of 117909965 [MLH1] + 117917672 [PMS2]
the complex of 117925088 [BLM]/117926990 [BLM] + 117904265 [RMI1] + 117916632 [RMI2] + 117912542 [TOP3]/117914164 [TOP3] --- 117907000 [FANCM]; 117903999 [RFA1] group (117903999 [RFA1], 117907201 [RFA1], 117925714 [RFA1], 117913556 [RFA2], 117924549 [RFA2], 117910136 [RPA3], 117929019 [RPA3])
117905978 [BRIP1] --- 117921274 [BRCA2]
117905978 [BRIP1] -> the complex of 117909965 [MLH1] + 117917672 [PMS2]
117921274 [BRCA2] -> 117931756 [RAD51L2]

Genes:
117911180: serine/threonine-protein kinase ATR isoform X1 [K06640; EC 2.7.11.1]
117907000: DEAD-box ATP-dependent RNA helicase FANCM isoform X1 [K10896]
117904328: protein MHF1 homolog isoform X1 [K11511]
117904532: protein MHF2 homolog isoform X1 [K15360]
117904670: telomere length regulation protein TEL2 homolog isoform X1 [K11137]
117918755: E3 ubiquitin-protein ligase FANCL isoform X1 [K10606; EC 2.3.2.27]
117930973: WD repeat-containing protein 48 isoform X1 [K15361]
117924704: uncharacterized protein LOC117924704 isoform X1 [K13960; EC 2.3.2.23]
117913927: Fanconi anemia group I protein isoform X1 [K10895]
117926588: Fanconi anemia group D2 protein homolog [K10891]
117921274: protein BREAST CANCER SUSCEPTIBILITY 2 homolog B-like isoform X1 [K08775]
117931756: DNA repair protein RAD51 homolog 3 [K10870]
117924894: DNA repair protein RAD51 homolog [K04482]
117905978: Fanconi anemia group J protein homolog [K15362; EC 5.6.2.3]
117914701: fanconi-associated nuclease 1 homolog isoform X1 [K15363; EC 3.1.21.-, 3.1.4.1]
117909965: DNA mismatch repair protein MLH1-like isoform X1 [K08734]
117917672: DNA mismatch repair protein PMS1 isoform X1 [K10858]
117911376: DNA repair protein REV1 isoform X1 [K03515; EC 2.7.7.-]
117930800: DNA polymerase zeta catalytic subunit isoform X1 [K02350; EC 2.7.7.7]
117923695: DNA polymerase eta isoform X1 [K03509; EC 2.7.7.7]
117911469: DNA polymerase kappa isoform X1 [K03511; EC 2.7.7.7]
117904265: recQ-mediated genome instability protein 1 [K10990]
117916632: recQ-mediated genome instability protein 2 [K15365]
117912542: DNA topoisomerase 3-alpha isoform X1 [K03165; EC 5.6.2.1]
117914164: DNA topoisomerase 3-beta isoform X1 [K03165; EC 5.6.2.1]
117925088: ATP-dependent DNA helicase Q-like 3 isoform X1 [K10901; EC 5.6.2.4]
117926990: ATP-dependent DNA helicase Q-like 4A isoform X1 [K10901; EC 5.6.2.4]
117903999: replication protein A 70 kDa DNA-binding subunit B-like [K07466]
117907201: replication protein A 70 kDa DNA-binding subunit A-like [K07466]
117925714: replication protein A 70 kDa DNA-binding subunit A [K07466]
117913556: replication protein A 32 kDa subunit A-like [K10739]
117924549: replication protein A 32 kDa subunit A-like isoform X1 [K10739]
117910136: replication protein A 14 kDa subunit B-like [K10740]
117929019: replication protein A 14 kDa subunit B-like [K10740]
117929024: crossover junction endonuclease MUS81 isoform X1 [K08991; EC 3.1.22.-]
117918754: crossover junction endonuclease EME1B-like isoform X1 [K10882; EC 3.1.22.-]
117931830: DNA repair endonuclease UVH1 [K10848; EC 3.1.-.-]
117930247: DNA excision repair protein ERCC-1 isoform X1 [K10849]
117916365: structure-specific endonuclease subunit SLX1 homolog 2 [K15078; EC 3.6.1.-]
117927941: uncharacterized protein LOC117927941 isoform X1 [K15078; EC 3.6.1.-]

Name of this pathway: Fanconi anemia pathway - Vitis riparia (riverbank grape)
KEGG pathway vri03460
Class: Genetic Information Processing > Replication and repair
